MapMan bin: Protein biosynthesis > translation initiation > Pre-Initiation Complex (PIC) module > eIF3 mRNA-to-PIC binding complex > component eIF3m
Species: Asparagus officinalis
Database: MapMan bin assignment (PLAZA 5.0)
Identifier: 17.4.1.3.13
Parent bin: Protein biosynthesis > translation initiation > Pre-Initiation Complex (PIC) module > eIF3 mRNA-to-PIC binding complex

Genes assigned to this bin (2):
- evm.TU.AsparagusV1_02.864.V1.1
- evm.TU.AsparagusV1_05.3294.V1.1
